Purine metabolism in unclassified Bacteroidales [Alistipes] sp. CAG:831 (metagenomic species pangenome msp_1640)
Subsystem of Gut microbiome atlas model msp_1640, a genome-scale metabolic model of unclassified Bacteroidales [Alistipes] sp. CAG:831 (metagenomic species pangenome msp_1640). It holds 43 reactions.
The model file names no subsystems; reactions are grouped by the subsystem or pathway that their identifiers have in BiGG, VMH, KEGG or MetaCyc, so a group may be only a fragment of its pathway.

- H2O + ATP => ADP + Phosphate + H+ in the cytosol. ATP phosphohydrolase (protein-secreting) (EC 3.6.1.3, 3.6.1.5, 3.6.1.8, 3.6.1.15, 3.6.3.1, 3.6.3.2, 3.6.3.3, 3.6.3.4, 3.6.3.5, 3.6.3.6, 3.6.3.7, 3.6.3.8, 3.6.3.9, 3.6.3.10, 3.6.3.11, 3.6.3.12, 3.6.3.14, 3.6.3.15, 3.6.3.16, 3.6.3.17, 3.6.3.18, 3.6.3.19, 3.6.3.20, 3.6.3.21, 3.6.3.22, 3.6.3.23, 3.6.3.24, 3.6.3.25, 3.6.3.26, 3.6.3.27, 3.6.3.28, 3.6.3.29, 3.6.3.30, 3.6.3.31, 3.6.3.32, 3.6.3.33, 3.6.3.34, 3.6.3.35, 3.6.3.36, 3.6.3.37, 3.6.3.38, 3.6.3.39, 3.6.3.40, 3.6.3.41, 3.6.3.42, 3.6.3.43, 3.6.3.44, 3.6.3.46, 3.6.3.47, 3.6.3.48, 3.6.3.49, 3.6.3.50, 3.6.3.51, 3.6.3.52, 3.6.3.53, 3.6.4.1, 3.6.4.2, 3.6.4.3, 3.6.4.4, 3.6.4.5, 3.6.4.6, 3.6.4.7, 3.6.4.8, 3.6.4.9, 3.6.4.10, 3.6.4.11, 3.6.1.-), no gene assigned.
- ATP + AMP <=> 2 ADP in the cytosol. ATP:AMP phosphotransferase (EC 2.7.4.3), no gene assigned.
- H2O + AMP <=> ribose-5-phosphate + Adenine in the cytosol. AMP phosphoribohydrolase (EC 3.2.2.4), no gene assigned.
- PRPP + Adenine => PPi + AMP in the cytosol. AMP:pyrophosphate phosphoribosyltransferase (EC 2.4.2.7, 2.4.2.8), no gene assigned.
- Phosphate + H+ + Adenosine <=> Adenine + Ribose 1-phosphate in the cytosol. Adenosine:orthophosphate ribosyltransferase (EC 2.4.2.1), no gene assigned.
- Phosphate + H+ + Deoxyadenosine <=> Adenine + deoxyribose-1-phosphate in the cytosol. Deoxyadenosine:orthophosphate ribosyltransferase (EC 2.4.2.1, 2.4.2.4), no gene assigned.
- Phosphate + H+ + Deoxyguanosine <=> Guanine + deoxyribose-1-phosphate in the cytosol. Deoxyguanosine:orthophosphate ribosyltransferase (EC 2.4.2.1, 2.4.2.4), no gene assigned.
- PRPP + Guanine => PPi + GMP in the cytosol. GMP:pyrophosphate phosphoribosyltransferase (EC 2.4.2.7, 2.4.2.8, 2.4.2.22), no gene assigned.
- ATP + GMP <=> ADP + GDP in the cytosol. ATP:(d)GMP phosphotransferase (EC 2.7.4.8), no gene assigned.
- H2O + GMP => Phosphate + H+ + Guanosine in the cytosol. Guanosine 5'-monophosphate phosphohydrolase (EC 3.1.3.5, 3.1.3.5), no gene assigned.
- Phosphate + H+ + Guanosine <=> Guanine + Ribose 1-phosphate in the cytosol. guanosine:orthophosphate ribosyltransferase (EC 2.4.2.1, 2.4.2.15), no gene assigned.
- H2O + H+ + Guanine => NH3 + XAN in the cytosol. Guanine aminohydrolase (EC 3.5.4.3), no gene assigned.
- PRPP + XAN => PPi + XMP in the cytosol. XMP:pyrophosphate phosphoribosyltransferase (EC 2.4.2.22, 2.4.2.8), no gene assigned.
- H2O + NAD + IMP <=> NADH + H+ + XMP in the cytosol. IMP:NAD+ oxidoreductase (EC 1.1.1.205), no gene assigned.
- H2O + ATP + L-Glutamine + XMP => PPi + AMP + L-Glutamate + H+ + GMP in the cytosol. Xanthosine-5'-phosphate:L-glutamine amido-ligase (AMP-forming) (EC 6.3.5.2), no gene assigned.
- Phosphate + H+ + Xanthosine <=> XAN + Ribose 1-phosphate in the cytosol. Xanthosine:orthophosphate ribosyltransferase (EC 2.4.2.1), no gene assigned.
- Phosphate + H+ + Inosine <=> HYXN + Ribose 1-phosphate in the cytosol. inosine:orthophosphate ribosyltransferase (EC 2.4.2.1, 2.4.2.15), no gene assigned.
- PRPP + HYXN => PPi + IMP in the cytosol. IMP:pyrophosphate phosphoribosyltransferase (EC 2.4.2.8), no gene assigned.
- H2O + IMP <=> FAICAR in the cytosol. IMP 1,2-hydrolase (decyclizing) (EC 3.5.4.10), no gene assigned.
- GTP + L-Aspartate + IMP <=> Phosphate + GDP + 2 H+ + Adenylosuccinate in the cytosol. IMP:L-aspartate ligase (GDP-forming) (EC 6.3.4.4), no gene assigned.
- Adenylosuccinate <=> AMP + Fumarate in the cytosol. N6-(1,2-Dicarboxyethyl)AMP AMP-lyase (EC 4.3.2.2), no gene assigned.
- SAICAR <=> Fumarate + AICAR in the cytosol. 1-(5'-Phosphoribosyl)-5-amino-4-(N-succinocarboxamide)-imidazole (EC 4.3.2.2), no gene assigned.
- 10-Formyltetrahydrofolate + AICAR => Tetrahydrofolate + FAICAR in the cytosol. 10-Formyltetrahydrofolate:5'-phosphoribosyl-5-amino-4- (EC 2.1.2.3), no gene assigned.
- Phosphate + H+ + Deoxyinosine <=> HYXN + deoxyribose-1-phosphate in the cytosol. Deoxyinosine:orthophosphate ribosyltransferase (EC 2.4.2.1, 2.4.2.4), no gene assigned.
- H2O + GTP => PPi + GMP in the cytosol. Guanosine 5'-triphosphate pyrophosphohydrolase (EC 3.6.1.8, 3.6.1.19), no gene assigned.
- H2O + ITP => PPi + IMP in the cytosol. Inosine 5'-triphosphate pyrophosphohydrolase (EC 3.6.1.8, 3.6.1.19), no gene assigned.
- H2O + L-Glutamine + PRPP => PPi + L-Glutamate + 5-Phosphoribosylamine in the cytosol. 5-Phosphoribosylamine:pyrophosphate phosphoribosyltransferase (EC 2.4.2.14), no gene assigned.
- ATP + Glycine + 5-Phosphoribosylamine => ADP + Phosphate + H+ + GAR in the cytosol. 5-Phospho-D-ribosylamine:glycine ligase (ADP-forming) (EC 6.3.4.13), no gene assigned.
- H+ + Deoxyguanosine + Triphosphate => H2O + dGTP in the cytosol. dGTP triphosphohydrolase (EC 3.1.5.1), no gene assigned.
- H2O + dGTP => PPi + dGMP in the cytosol. 2'-Deoxyguanosine 5'-triphosphate pyrophosphohydrolase (EC 3.6.1.19), no gene assigned.
- ATP + dGMP <=> ADP + dGDP in the cytosol. ATP:(d)GMP phosphotransferase (EC 2.7.4.12, 2.7.4.8), no gene assigned.
- H2O + XTP => PPi + XMP in the cytosol. XTP pyrophosphohydrolase (EC 3.6.1.19), no gene assigned.
- H2O + Guanosine 5'-triphosphate,3'-diphosphate => Phosphate + H+ + Guanosine 3',5'-bis(diphosphate) in the cytosol. Guanosine 3'-diphosphate 5'-triphosphate 5'-phosphohydrolase (EC 3.6.1.11, 3.6.1.40), no gene assigned.
- H2O + dITP => PPi + dIMP in the cytosol. 2'-Deoxyinosine-5'-triphosphate pyrophosphohydrolase (EC 3.6.1.19), no gene assigned.
- H2O + 2',3'-Cyclic AMP => 3'-AMP in the cytosol. 2',3'-Cyclic AMP 3'-nucleotidohydrolase (EC 3.1.4.16), no gene assigned.
- H2O + 3'-AMP => Phosphate + H+ + Adenosine in the cytosol. 3'-Adenosine monophosphate phosphohydrolase (EC 3.1.3.6), no gene assigned.
- H2O + ATP + L-Glutamine + N-Formyl-GAR => ADP + Phosphate + L-Glutamate + H+ + 5'-Phosphoribosylformylglycinamidine in the cytosol. 5'-Phosphoribosylformylglycinamide:L-glutamine amido-ligase (EC 6.3.5.3), no gene assigned.
- ATP + 5'-Phosphoribosylformylglycinamidine <=> ADP + Phosphate + H+ + AIR in the cytosol. 2-(Formamido)-N1-(5-phosphoribosyl)acetamidine cyclo-ligase (EC 6.3.3.1), no gene assigned.
- ATP + L-Aspartate + 5'-Phosphoribosyl-4-carboxy-5-aminoimidazole => ADP + Phosphate + 2 H+ + SAICAR in the cytosol. 1-(5-Phosphoribosyl)-5-amino-4-carboxyimidazole:L-aspartate ligase (EC 6.3.2.6), no gene assigned.
- H2O + 2',3'-Cyclic GMP => Gp in the cytosol. 2',3'-Cyclic GMP 3'-nucleotidohydrolase (EC 3.1.4.16), no gene assigned.
- H2O + Gp => Phosphate + H+ + Guanosine in the cytosol. Guanosine 3'-phosphate phosphohydrolase (EC 3.1.3.6), no gene assigned.
- GDP + trdrd => H2O + dGDP + trdox in the cytosol. Ribonucleotide reductase: GDP (EC 1.17.4.1), no gene assigned.
- GTP + trdrd => H2O + dGTP + trdox in the cytosol. Ribonucleotide reductase: GTP (EC 1.17.4.2), no gene assigned.